Organism: Devosia soli. Proteins placed by automatic annotation (unreviewed entries).

Other members. Genes: acpP (GGR20_000501, A0A7W6IJN4)

Pathway: KDO(2)-lipid A biosynthesis (glycolipid biosynthesis) in Devosia soli.
